Organism: Citrus clementina

Inferred computationally, by protein orthology, from the curated rice pathway; names of forms and residue numbers follow that pathway's proteins.

Steps in order:

Reaction 1: Xylose isomerase
Equation: D-xylose → D-xylulose
Compartment: cytosol
Catalyst: LOC18054170, xylose isomerase activity (EC 5.3.1.5)
Where:
  D-xylose = aldehydo-D-xylose
Followed by: step 2

Reaction 2: Xylulokinase
Equation: ATP + D-xylulose → ADP + D-xylulose 5-phosphate + H+
Compartment: cytosol
Catalyst: LOC18042678, D-xylulokinase activity (EC 2.7.1.17)

Participating genes (2): LOC18042678, LOC18054170

Name of the pathway: Xylose degradation
Plant Reactome R-CCL-1119451

Parent pathway: Carbohydrate metabolism